Purine nucleoside salvage in Fomitopsis schrenkii

Class: Purine metabolism. Proteins placed by automatic annotation (unreviewed entries).

Other members. Genes: FOMPIDRAFT_1022542 (S8EE29)
